Path2Models BMID000000140986: Cysteine and methionine metabolism
Organism: Caulobacter sp. (strain K31)
32 reactions and 46 genes.
The model assigns no subsystems; reactions are grouped by the KEGG pathway of their KEGG reaction, so a group may be only a fragment of its pathway. Arrows are two-way because the pipeline did not curate directions.

1. L-serine hydro-lyase (adding homocysteine; L-cystathionine-forming), EC 4.2.1.22
   H2O + L-cystathionine dizwitterion ⇌ homocysteine zwitterion + L-serine  (intracellular)
   Genes: Caul_4907 or MetaCyc_GH0Y_2944_MONOMER or MetaCyc_GH0Y_4809_MONOMER
   KEGG R01290

2. O4-succinyl-L-homoserine:hydrogen sulfide S-(3-amino-3-carboxypropyl)transferase, EC 2.5.1.-, 2.5.1.48, 4.2.99.9
   O-succinyl-L-homoserinate(1-) + hydrogen sulfide ⇌ homocysteine zwitterion + succinate(2-)  (intracellular)
   Genes: Caul_1661
   KEGG R01288

3. 5-Methyltetrahydrofolate:L-homocysteine S-methyltransferase, EC 2.1.1.13, 2.1.1.14
   L-methionine zwitterion + (6S)-5,6,7,8-tetrahydrofolate ⇌ homocysteine zwitterion + 5-methyltetrahydrofolate(2-)  (intracellular)
   Genes: Caul_3402 or Caul_3407 or MetaCyc_GH0Y_3433_MONOMER
   KEGG R00946

4. L-cystathionine L-homocysteine-lyase (deaminating; pyruvate-forming), EC 4.4.1.8
   H2O + L-cystathionine dizwitterion ⇌ homocysteine zwitterion + NH4(+) + pyruvate  (intracellular)
   Genes: Caul_2926 or MetaCyc_GH0Y_2948_MONOMER
   KEGG R01286

5. S-Adenosyl-L-homocysteine hydrolase, EC 3.3.1.1
   S-adenosyl-L-homocysteine + H2O ⇌ homocysteine zwitterion + adenosine  (intracellular)
   Genes: Caul_4623 or MetaCyc_GH0Y_4675_MONOMER
   KEGG R00192

6. S-Adenosyl-L-methionine:L-homocysteine S-methyltransferase, EC 2.1.1.-, 2.1.1.10
   H(+) + S-adenosyl-L-homocysteine + L-methionine zwitterion ⇌ homocysteine zwitterion + S-adenosyl-L-methionine  (intracellular)
   Genes: Caul_3402 or Caul_3407 or MetaCyc_GH0Y_3438_MONOMER
   KEGG R00650

7. ATP:L-methionine S-adenosyltransferase, EC 2.5.1.6
   H2O + ATP + L-methionine zwitterion ⇌ diphosphate(3-) + S-adenosyl-L-methionine + phosphate  (intracellular)
   Genes: Caul_0027 or MetaCyc_GH0Y_27_MONOMER
   KEGG R00177

8. S-Adenosyl-L-methionine:DNA (cytosine-5-)-methyltransferase, EC 2.1.1.37
   H(+) + a DNA 5-methylcytosine + S-adenosyl-L-homocysteine ⇌ DNA-Cytosines + S-adenosyl-L-methionine  (intracellular)
   Genes: Caul_0394 or Caul_0598 or Caul_2261 or Caul_4756 or MetaCyc_GH0Y_2277_MONOMER or MetaCyc_GH0Y_4808_MONOMER or MetaCyc_GH0Y_398_MONOMER or MetaCyc_GH0Y_600_MONOMER
   KEGG R04858

9. Trimethylaminoacetate:L-homosysteine S-methyltransferase, EC 2.1.1.5
   homocysteine zwitterion + betaine ⇌ N,N-dimethylglycine zwitterion + L-methionine zwitterion  (intracellular)
   Genes: Caul_3402 or Caul_3407
   KEGG R02821

10. 5-Methyltetrahydropteroyltri-L-glutamate:L-homocysteine S-methyltransferase, EC 2.1.1.14
   homocysteine zwitterion + 5-methyltetrahydropteroyltri-L-glutamate(4-) ⇌ tetrahydropteroyltri-L-glutamate(4-) + L-methionine zwitterion  (intracellular)
   Genes: Caul_3402 or Caul_3407
   KEGG R04405

11. O-acetyl-L-homoserine:hydrogen sulfide S-(3-amino-3-carboxypropyl)transferase, EC 2.5.1.49, 4.2.99.10, 4.2.99.8
   O-acetyl-L-homoserine zwitterion + hydrogen sulfide ⇌ homocysteine zwitterion + acetate  (intracellular)
   Genes: MetaCyc_GH0Y_1673_MONOMER
   KEGG R01287

12. O3-acetyl-L-serine:hydrogen-sulfide 2-amino-2-carboxyethyltransferase, EC 2.5.1.47, 2.5.1.49, 2.5.1.65, 4.2.99.8
   acetate + L-cysteine zwitterion ⇌ O-acetyl-L-serine zwitterion + hydrogen sulfide  (intracellular)
   Genes: Caul_2922 or Caul_4757 or MetaCyc_GH0Y_2944_MONOMER or MetaCyc_GH0Y_4809_MONOMER
   KEGG R00897

13. acetyl-CoA:L-serine O-acetyltransferase, EC 2.3.1.30
   CoA + O-acetyl-L-serine zwitterion ⇌ acetyl-CoA(4-) + L-serine  (intracellular)
   Genes: Caul_3752 or MetaCyc_GH0Y_3801_MONOMER
   KEGG R00586

14. Acetyl-CoA:L-homoserine O-acetyltransferase, EC 2.3.1.31
   CoA + O-acetyl-L-homoserine zwitterion ⇌ acetyl-CoA(4-) + L-homoserine zwitterion  (intracellular)
   Genes: Caul_0385 or MetaCyc_GH0Y_388_MONOMER
   KEGG R01776

15. L-Homoserine:NAD+ oxidoreductase, EC 1.1.1.3
   H(+) + NADH(2-) + L-aspartate 4-semialdehyde ⇌ L-homoserine zwitterion + NAD(+)  (intracellular)
   Genes: Caul_3015
   KEGG R01773

16. L-homoserine:NADP+ oxidoreductase, EC 1.1.1.3
   H(+) + L-aspartate 4-semialdehyde + NADPH ⇌ L-homoserine zwitterion + NADP(+)  (intracellular)
   Genes: Caul_3015 or MetaCyc_GH0Y_3041_MONOMER
   KEGG R01775

17. L-Aspartate-4-semialdehyde:NADP+ oxidoreductase (phosphorylating), EC 1.2.1.11
   H(+) + 4-phosphonato-L-aspartic acid(2-) + NADPH ⇌ L-aspartate 4-semialdehyde + NADP(+) + phosphate  (intracellular)
   Genes: Caul_4072 or Caul_4618 or MetaCyc_GH0Y_4121_MONOMER or MetaCyc_GH0Y_4670_MONOMER
   KEGG R02291

18. L-Serine hydro-lyase, EC 4.3.1.17
   2-aminoacrylic acid + H2O ⇌ L-serine  (intracellular)
   Genes: Caul_0518 or Caul_0654
   KEGG R00590

19. O3-Acetyl-L-serine acetate-lyase (adding hydrogen sulfide), EC 2.5.1.47, 2.5.1.48
   H(+) + S-sulfo-L-cysteine + acetate ⇌ trioxidosulfanidosulfate(1-) + O-acetyl-L-serine zwitterion  (intracellular)
   Genes: MetaCyc_GH0Y_2944_MONOMER or MetaCyc_GH0Y_4809_MONOMER
   KEGG R03132

20. 3-Mercaptopyruvate:cyanide sulfurtransferase, EC 2.8.1.2
   pyruvate + trioxidosulfanidosulfate(1-) ⇌ 3-mercaptopyruvate + HSO(3)(-)  (intracellular)
   Genes: Caul_2925
   KEGG R03105

21. L-cysteine:2-oxoglutarate aminotransferase, EC 2.6.1.1
   2-oxoglutarate + L-cysteine zwitterion ⇌ 3-mercaptopyruvate + glutamate(1-)  (intracellular)
   Genes: Caul_1479
   KEGG R00896

22. L-Cysteine:2-oxoglutarate aminotransferase, EC 2.6.1.1, 2.6.1.3
   2-oxoglutarate + L-cysteine zwitterion ⇌ 3-mercaptopyruvate + L-glutamate  (intracellular)
   Genes: Caul_1479
   KEGG R00895

23. L-cysteate:2-oxoglutarate aminotransferase, EC 2.6.1.1
   2-oxoglutarate + L-cysteate(1-) ⇌ 3-sulfonatopyruvate(2-) + L-glutamate  (intracellular)
   Genes: Caul_1479 or MetaCyc_GH0Y_1488_MONOMER
   KEGG R02433

24. 3-sulfino-L-alanine:2-oxoglutarate aminotransferase, EC 2.6.1.-, 2.6.1.1
   2-oxoglutarate + 3-sulfino-L-alanine ⇌ 3-sulfinyl-pyruvate + L-glutamate  (intracellular)
   Genes: Caul_1479
   KEGG R02619

25. D-cysteine sulfide-lyase (deaminating; pyruvate-forming), EC 4.4.1.15
   H2O + D-cysteine zwitterion ⇌ H(+) + NH4(+) + pyruvate + hydrogen sulfide  (intracellular)
   Genes: Caul_3180
   KEGG R01874

26. L-Cysteine hydrogen-sulfide-lyase (deaminating; pyruvate-forming), EC 4.1.99.1, 4.4.1.1, 4.4.1.8
   H2O + L-cysteine zwitterion ⇌ H(+) + NH4(+) + pyruvate + hydrogen sulfide  (intracellular)
   Genes: Caul_2926 or Caul_4904 or MetaCyc_GH0Y_4957_MONOMER
   KEGG R00782

27. L-cystathionine cysteine-lyase (deaminating; 2-oxobutanoate-forming), EC 4.4.1.1
   H2O + L-cystathionine dizwitterion ⇌ NH4(+) + 2-oxobutanoate + L-cysteine zwitterion  (intracellular)
   Genes: Caul_4904 or MetaCyc_GH0Y_4957_MONOMER
   KEGG R01001

28. O-Succinyl-L-homoserine succinate-lyase (deaminating; 2-oxobutanoate-forming), EC 2.5.1.48, 4.2.99.9
   H(+) + H2O + O-succinyl-L-homoserinate(1-) ⇌ 2 H(+) + NH4(+) + 2-oxobutanoate + succinate(2-)  (intracellular)
   Genes: MetaCyc_GH0Y_1673_MONOMER
   KEGG R00999

29. L-Cystine L-Cysteine-lyase (deaminating), EC 4.4.1.1, 4.4.1.8
   H2O + L-cystine zwitterion ⇌ NH4(+) + pyruvate + 3-disulfanyl-L-alanine zwitterion  (intracellular)
   Genes: Caul_2926 or Caul_4904
   KEGG R02408

30. O-Succinyl-L-homoserine succinate-lyase (adding cysteine), EC 2.5.1.48, 4.2.99.9
   H(+) + succinate(2-) + L-cystathionine dizwitterion ⇌ L-cysteine zwitterion + O-succinyl-L-homoserinate(1-)  (intracellular)
   Genes: MetaCyc_GH0Y_1673_MONOMER
   KEGG R03260

31. L-Cysteine:oxygen oxidoreductase, EC 1.13.11.20
   H(+) + 3-sulfino-L-alanine ⇌ dioxygen + L-cysteine zwitterion  (intracellular)
   Genes: MetaCyc_GH0Y_2680_MONOMER
   KEGG R00893

32. ATP:L-aspartate 4-phosphotransferase, EC 2.7.2.4
   ATP + L-aspartate(1-) ⇌ 4-phosphonato-L-aspartic acid(2-) + ADP  (intracellular)
   Genes: Caul_0950 or MetaCyc_GH0Y_954_MONOMER
   KEGG R00480

Genes: Caul_4907, MetaCyc_GH0Y_2944_MONOMER, MetaCyc_GH0Y_4809_MONOMER, Caul_4904, MetaCyc_GH0Y_4957_MONOMER, Caul_0950, MetaCyc_GH0Y_954_MONOMER, Caul_4072, Caul_4618, MetaCyc_GH0Y_4121_MONOMER, MetaCyc_GH0Y_4670_MONOMER, Caul_3015, MetaCyc_GH0Y_3041_MONOMER, Caul_1661, Caul_3402, Caul_3407, MetaCyc_GH0Y_3433_MONOMER, Caul_2926, MetaCyc_GH0Y_2948_MONOMER, Caul_0027, MetaCyc_GH0Y_27_MONOMER, Caul_4623, MetaCyc_GH0Y_4675_MONOMER, Caul_0394, Caul_0598, Caul_2261, Caul_4756, MetaCyc_GH0Y_2277_MONOMER, MetaCyc_GH0Y_4808_MONOMER, MetaCyc_GH0Y_398_MONOMER, MetaCyc_GH0Y_600_MONOMER, Caul_2922, Caul_4757, Caul_3752, MetaCyc_GH0Y_3801_MONOMER, Caul_0518, Caul_0654, Caul_1479, MetaCyc_GH0Y_1488_MONOMER, Caul_3180, Caul_2925, Caul_0385, MetaCyc_GH0Y_388_MONOMER, MetaCyc_GH0Y_3438_MONOMER, MetaCyc_GH0Y_2680_MONOMER, MetaCyc_GH0Y_1673_MONOMER